Organism: Phorcysia thermohydrogeniphila. Proteins placed by automatic annotation (unreviewed entries).

Member: lipid IVA 3-deoxy-D-manno-octulosonic acid transferase (EC 2.4.99.12). Genes: CLV27_0355 (A0A4R1GHM1)
  lipid IVA (E. coli) + CMP-3-deoxy-beta-D-manno-octulosonate = alpha-Kdo-(2->6)-lipid IVA (E. coli) + CMP + H(+) [RHEA:28066]

Pathway: LPS core biosynthesis (bacterial outer membrane biogenesis) in Phorcysia thermohydrogeniphila.
